A KEGG organism pathway
Organism: Enhydra lutris kenyoni (northern sea otter) (Eukaryotes > Animals > Mammals > Carnivora)
The steps and any description are KEGG's general ones. This genome's genes are matched to them by orthology.

## Interactions and regulation (reference wiring, genes placed by orthology)
  111158578 [KL] inhibits 111161798 [INSR] and 111143995 [IRS1] group (111143995 [IRS1], 111147115 [IRS2], 111146232 [IRS3], 111161266 [IRS4]).
  111161798 [INSR] activates 111143995 [IRS1] group.
  111143995 [IRS1] group activates 111147545 [PIK3CA_B_D] group (111147545 [PIK3CA_B_D], 111154641 [PIK3CA_B_D], 111155003 [PIK3CA_B_D], 111143470 [PIK3R1_2_3], 111143790 [PIK3R1_2_3], 111155224 [PIK3R1_2_3]).
  111147545 [PIK3CA_B_D] group activates Phosphatidylinositol-3,4,5-trisphosphate.
  Phosphatidylinositol-3,4,5-trisphosphate activates 111148765 [AKT]/111150885 [AKT]/111161374 [AKT].
  111148765 [AKT]/111150885 [AKT]/111161374 [AKT] activates ADCY3 group (ADCY3, 111157054 [ADCY1], 111153427 [ADCY2], 111162403 [ADCY4], 111155044 [ADCY5], 111157825 [ADCY6], 111157326 [ADCY7], 111146667 [ADCY8], 111156133 [ADCY9]).
  111148765 [AKT]/111150885 [AKT]/111161374 [AKT] activates 111154883 [MTOR]/111160429 [RAPTOR]/111160809 [AKT1S1] by phosphorylation.
  111148765 [AKT]/111150885 [AKT]/111161374 [AKT] inhibits the complex of 111156259 [TSC2] + 111145731 [TSC1].
  111148765 [AKT]/111150885 [AKT]/111161374 [AKT] inhibits 111158571 [FOXO1]/111158279 [FOXO3] by phosphorylation.
  ADCY3 group activates 3',5'-Cyclic AMP.
  3',5'-Cyclic AMP activates 111143399 [PKA]/111162516 [PKA].
  111143399 [PKA]/111162516 [PKA] inhibits 111158571 [FOXO1]/111158279 [FOXO3] by phosphorylation.
  111143399 [PKA]/111162516 [PKA] induces expression of 111146323 [EHMT]/111152229 [EHMT].
  111158571 [FOXO1]/111158279 [FOXO3] induces expression of 111158728 [SOD2], 111149443 [katE] and 111158319 [ATG5].
  The complex of 111156259 [TSC2] + 111145731 [TSC1] inhibits 111154404 [RHEB].
  111154404 [RHEB] activates 111154883 [MTOR]/111160429 [RAPTOR]/111160809 [AKT1S1].
  111154883 [MTOR]/111160429 [RAPTOR]/111160809 [AKT1S1] activates 111149588 [RPS6KB]/111151757 [RPS6KB] by phosphorylation.
  111154883 [MTOR]/111160429 [RAPTOR]/111160809 [AKT1S1] inhibits the complex of 111140006 [ULK1] + 111155388 [RB1CC1] + 111149764 [ATG13] + 111158002 [ATG101] and 111144538 [EIF4EBP1] by phosphorylation.
  111144538 [EIF4EBP1] inhibits 111141077 [EIF4E] group (111141077 [EIF4E], 111146502 [EIF4E], 111146503 [EIF4E], 111150366 [EIF4E], 111157179 [EIF4E]).
  111150279 [INS] activates 111161798 [INSR].
  111142036 [IGF1]/111142293 [IGF1] activates 111152643 [IGF1R].
  111152643 [IGF1R] activates 111140316 [HRAS]/111159984 [KRAS]/111143238 [NRAS].
  111140316 [HRAS]/111159984 [KRAS]/111143238 [NRAS] activates 111147545 [PIK3CA_B_D] group.
  111158578 [KL] inhibits 111152643 [IGF1R].
  Sirolimus activates 111154883 [MTOR]/111160429 [RAPTOR]/111160809 [AKT1S1].
  111148113 [ADIPOQ] activates 111151073 [ADIPOR]/111159739 [ADIPOR].
  111151073 [ADIPOR]/111159739 [ADIPOR] activates 111143849 [APPL1].
  111143849 [APPL1] activates Calcium cation.
  Calcium cation activates 111156362 [CAMKK2].
  111156362 [CAMKK2] activates 111141175 [PRKAA] group (111141175 [PRKAA], 111143318 [PRKAA], 111140283 [PRKAB], 111156531 [PRKAB], 111162051 [PRKAB], 111142413 [PRKAG], 111154394 [PRKAG], 111157789 [PRKAG]) and 111148267 [CAMK4] by phosphorylation.
  111141175 [PRKAA] group activates the complex of 111156259 [TSC2] + 111145731 [TSC1] by phosphorylation.
  111141175 [PRKAA] group activates NAD+.
  111141175 [PRKAA] group inhibits 111154883 [MTOR]/111160429 [RAPTOR]/111160809 [AKT1S1].
  111141175 [PRKAA] group activates 111158571 [FOXO1]/111158279 [FOXO3].
  NAD+ activates 111145159 [SIRT1].
  111145159 [SIRT1] activates 111149050 [PPARGC1A] and 111158571 [FOXO1]/111158279 [FOXO3].
  111145159 [SIRT1] inhibits 111160657 [BAX], 111161133 [TP53], 111153611 [NFKB1]/111149956 [RELA] and 111144031 [NR1C3].
  111148267 [CAMK4] indirectly induces expression of 111149050 [PPARGC1A].
  Metformin indirectly activates 111141175 [PRKAA] group.
  Metformin indirectly inhibits 111154883 [MTOR]/111160429 [RAPTOR]/111160809 [AKT1S1].
  AMP indirectly activates 111161896 [STK11].
  111161896 [STK11] activates 111141175 [PRKAA] group by phosphorylation.
  111161133 [TP53] induces expression of 111154519 [SESN1_3]/111158303 [SESN1_3]/111143115 [SESN2].
  111154519 [SESN1_3]/111158303 [SESN1_3]/111143115 [SESN2] activates 111141175 [PRKAA] group.
  Resveratrol indirectly activates 111145159 [SIRT1].

## Genes
  111138943: cyclic AMP-responsive element-binding protein 3 [K09048]
  111140006: serine/threonine-protein kinase ULK1 [K21357; EC 2.7.11.1]
  111140283: 5'-AMP-activated protein kinase, regulatory beta subunit [K07199]
  111140316: GTPase HRas isoform X1 [K02833]
  111141077: translation initiation factor 4E [K03259]
  111141175: 5'-AMP-activated protein kinase catalytic subunit alpha-1 isoform X1 [K07198; EC 2.7.11.31]
  111142036: insulin-like growth factor I isoform X1 [K05459]
  111142293: insulin-like growth factor I [K05459]
  111142413: 5'-AMP-activated protein kinase, regulatory gamma subunit [K07200]
  111142901: cyclic AMP-dependent transcription factor ATF-2 [K04450]
  111143115: sestrin 2 [K20394]
  111143238: GTPase NRas [K07828]
  111143318: 5'-AMP-activated protein kinase catalytic subunit alpha-2 [K07198; EC 2.7.11.31]
  111143399: cAMP-dependent protein kinase catalytic subunit beta isoform X1 [K04345; EC 2.7.11.11]
  111143470: phosphoinositide-3-kinase regulatory subunit alpha/beta/delta [K02649]
  111143790: phosphoinositide-3-kinase regulatory subunit alpha/beta/delta [K02649]
  111143849: DCC-interacting protein 13 alpha [K08733]
  111143995: insulin receptor substrate 1 [K16172]
  111144031: peroxisome proliferator-activated receptor gamma [K08530]
  111144538: eukaryotic translation initiation factor 4E binding protein 1 [K07205]
  111145159: NAD-dependent protein deacetylase sirtuin-1 isoform X1 [K11411; EC 2.3.1.286]
  111145731: tuberous sclerosis 1 [K07206]
  111146232: insulin receptor substrate 3 [K17445]
  111146280: cyclic AMP-responsive element-binding protein 3 [K09048]
  111146323: histone-lysine N-methyltransferase EHMT1 isoform X1 [K11420; EC 2.1.1.355]
  111146502: translation initiation factor 4E [K03259]
  111146503: translation initiation factor 4E [K03259]
  111146667: adenylate cyclase type 8 [K08048; EC 4.6.1.1]
  111147115: insulin receptor substrate 2 [K07187]
  111147321: cyclic AMP-responsive element-binding protein 5 [K09047]
  111147545: phosphatidylinositol 4,5-bisphosphate 3-kinase catalytic subunit alpha isoform [K00922; EC 2.7.1.153]
  111147575: cyclic AMP-responsive element-binding protein 1 [K05870]
  111148113: adiponectin [K07296]
  111148267: calcium/calmodulin-dependent protein kinase type IV [K05869; EC 2.7.11.17]
  111148765: RAC-alpha serine/threonine-protein kinase isoform X1 [K04456; EC 2.7.11.1]
  111149050: alpha peroxisome proliferator-activated receptor gamma coactivator 1-alpha [K07202]
  111149443: catalase isoform X1 [K03781; EC 1.11.1.6]
  111149588: ribosomal protein S6 kinase beta-2 isoform X1 [K04688; EC 2.7.11.1]
  111149764: autophagy-related protein 13 [K08331]
  111149956: transcription factor p65 [K04735]
  111150050: cyclic AMP-responsive element-binding protein 3 [K09048]
  111150279: insulin [K04526]
  111150366: translation initiation factor 4E [K03259]
  111150885: RAC-gamma serine/threonine-protein kinase isoform X1 [K04456; EC 2.7.11.1]
  111151073: adiponectin receptor [K07297]
  111151757: ribosomal protein S6 kinase beta-1 isoform X1 [K04688; EC 2.7.11.1]
  111151973: cyclic AMP-responsive element-binding protein 3 [K09048]
  111152229: histone-lysine N-methyltransferase EHMT2 isoform X1 [K11420; EC 2.1.1.355]
  111152366: cyclic AMP-dependent transcription factor ATF-6 beta [K09049]
  111152643: insulin-like growth factor 1 receptor [K05087; EC 2.7.10.1]
  111153427: adenylate cyclase type 2 [K08042; EC 4.6.1.1]
  111153611: nuclear factor NF-kappa-B p105 subunit [K02580]
  ADCY3 (111154044): adenylate cyclase type 3 isoform X1 [K08043; EC 4.6.1.1]
  111154394: 5'-AMP-activated protein kinase, regulatory gamma subunit [K07200]
  111154404: GTP-binding protein Rheb [K07208]
  111154519: sestrin 1/3 [K10141]
  111154641: phosphatidylinositol 4,5-bisphosphate 3-kinase catalytic subunit delta isoform isoform X1 [K00922; EC 2.7.1.153]
  111154883: serine/threonine-protein kinase mTOR [K07203; EC 2.7.11.1]
  111155003: LOW QUALITY PROTEIN: phosphatidylinositol 4,5-bisphosphate 3-kinase catalytic subunit beta isoform [K00922; EC 2.7.1.153]
  111155044: adenylate cyclase type 5 [K08045; EC 4.6.1.1]
  111155224: phosphoinositide-3-kinase regulatory subunit alpha/beta/delta [K02649]
  111155388: RB1-inducible coiled-coil protein 1 [K17589]
  111156133: adenylate cyclase type 9 [K08049; EC 4.6.1.1]
  111156259: tuberous sclerosis 2 [K07207]
  111156362: calcium/calmodulin-dependent protein kinase kinase 2 isoform X1 [K07359; EC 2.7.11.17]
  111156531: 5'-AMP-activated protein kinase, regulatory beta subunit [K07199]
  111157054: adenylate cyclase type 1 [K08041; EC 4.6.1.1]
  111157179: translation initiation factor 4E [K03259]
  111157326: adenylate cyclase type 7 isoform X1 [K08047; EC 4.6.1.1]
  111157635: cyclic AMP-dependent transcription factor ATF-4 [K04374]
  111157789: 5'-AMP-activated protein kinase, regulatory gamma subunit [K07200]
  111157825: adenylate cyclase type 6 [K08046; EC 4.6.1.1]
  111158002: autophagy-related protein 101 [K19730]
  111158279: forkhead box protein O3 [K09408]
  111158303: sestrin 1/3 [K10141]
  111158319: autophagy-related protein 5 [K08339]
  111158571: forkhead box protein O1 [K07201]
  111158578: LOW QUALITY PROTEIN: klotho [K14756; EC 3.2.1.31]
  111158728: superoxide dismutase [Mn], mitochondrial [K04564; EC 1.15.1.1]
  111159739: adiponectin receptor [K07297]
  111159984: GTPase KRas isoform X1 [K07827]
  111160429: regulatory associated protein of mTOR [K07204]
  111160657: apoptosis regulator BAX isoform X1 [K02159]
  111160809: proline-rich AKT1 substrate 1 [K16184]
  111161133: cellular tumor antigen p53 [K04451]
  111161266: insulin receptor substrate 4 [K17446]
  111161374: RAC-beta serine/threonine-protein kinase [K04456; EC 2.7.11.1]
  111161798: insulin receptor isoform X1 [K04527; EC 2.7.10.1]
  111161856: cyclic AMP-responsive element-binding protein 3 [K09048]
  111161896: serine/threonine-protein kinase STK11 isoform X1 [K07298; EC 2.7.11.1]
  111162051: 5'-AMP-activated protein kinase, regulatory beta subunit [K07199]
  111162403: adenylate cyclase type 4 isoform X1 [K08044; EC 4.6.1.1]
  111162516: cAMP-dependent protein kinase catalytic subunit alpha isoform X1 [K04345; EC 2.7.11.11]

## Compounds on the reference map, across all species
NAD+; AMP; Calcium cation; 3',5'-Cyclic AMP; Resveratrol; Phosphatidylinositol-3,4,5-trisphosphate; Metformin; Sirolimus

This pathway is Longevity regulating pathway - Enhydra lutris kenyoni (northern sea otter).
KEGG pathway elk04211
Class: Organismal Systems > Aging

Regulation of longevity depends on genetic and environmental factors. Caloric restriction (CR), that is limiting food intake, is recognized in mammals as the best characterized and most reproducible strategy for extending lifespan. Four pathways have been implicated in mediating the CR effect. These are the insulin like growth factor (IGF-1)/insulin signaling pathway, the sirtuin pathway, the adenosine monophosphate (AMP) activated protein kinase (AMPK) pathway and the target of rapamycin (TOR) pathway. The collective response of these pathways to CR is believed to promote cellular fitness and ultimately longevity via activation of autophagy, stress defense mechanisms, and survival pathways while attenuating proinflammatory mediators and cellular growth. Furthermore, there is evidence supporting that life span extension can be achieved with pharmacologic agents that mimic the effects of caloric restriction, such as rapamycin, via mTOR signaling blockade, resveratrol, by activating SIRT1 activity, and metformin, which seems to be a robust stimulator of AMPK activity. As an aging suppressor, Klotho is an important molecule in aging processes and its overexpression results in longevity.

## Related pathways
  NF-kappa B signaling pathway; FoxO signaling pathway; p53 signaling pathway; Autophagy - animal; mTOR signaling pathway; PI3K-Akt signaling pathway; AMPK signaling pathway; Insulin signaling pathway
